Itga1
Organism: Rattus norvegicus (translated from human by orthology)
Evidence: text mining, prediction, high-throughput screens or automatic expansion of pathway diagrams; not curated as such by hand
Identifier: P18614
Protein name: Integrin alpha-1

Text-mined or predicted regulation:
1. Runx1 regulates transcription of Itga1 [PAZAR, DoRothEA confidence D; PMID 20019798]
2. Transcription factors without a cited paper, each regulates transcription of Itga1: A0A8I5ZMQ8, Esr1, Foxa1, Gata3, Hnf4a, Tfap2c, Tp53 [PAZAR, DoRothEA confidence D]; A0A8I5ZMT2 [ARACNe-GTEx, JASPAR, ReMap, DoRothEA confidence B]; Cebpb, Elf3, Foxo1, Hnf1b, Pax6, Pou4f2, Tal1, Terf2 [ReMap, DoRothEA confidence D]; Ets1 [ARACNe-GTEx, PAZAR, DoRothEA confidence D]; Gata2 [HOCOMOCO, PAZAR, DoRothEA confidence C]; Otx2 [HOCOMOCO, ReMap, DoRothEA confidence C]